# RNA processing > organelle machinery > RNA modification > tRNA modification

Organism: Sequoiadendron giganteum
Source: MapMan bin assignment (PLAZA 5.0)

RNA processing > organelle machinery > RNA modification > tRNA modification > MnmA pathway (2):
SEGI_07269, SEGI_13867

RNA processing > organelle machinery > RNA modification > tRNA modification > GTPase (TrmE) (1):
SEGI_22824

Identifier: 16.11.3.1
Parent bin: RNA processing > organelle machinery > RNA modification
Child terms with annotated genes: RNA processing > organelle machinery > RNA modification > tRNA modification > MnmA pathway (2); RNA processing > organelle machinery > RNA modification > tRNA modification > GTPase (TrmE) (1)
